Selenocysteinyl-tRNA(Sec) biosynthesis in Spiribacter curvatus

Class: Aminoacyl-tRNA biosynthesis. Proteins placed by automatic annotation (unreviewed entries).

Sub-pathway: L-seryl-tRNA(Sec) from L-serine and tRNA(Sec)
Step 1 of 1: serine--tRNA ligase (EC 6.1.1.11). Genes: serS (SPICUR_06525, U5T493)
  tRNA(Ser) + L-serine + ATP = L-seryl-tRNA(Ser) + AMP + diphosphate + H(+) [RHEA:12292]
  tRNA(Sec) + L-serine + ATP = L-seryl-tRNA(Sec) + AMP + diphosphate + H(+) [RHEA:42580]
